L-isoleucine biosynthesis in Pseudolactococcus plantarum

Class: Amino-acid biosynthesis. Proteins placed by automatic annotation (unreviewed entries).

Sub-pathway: 2-oxobutanoate from L-threonine
Step 1 of 1: threonine ammonia-lyase (EC 4.3.1.19). Genes: ilvA (RU87_GL000221, A0A2A5S4L6)
  L-threonine = 2-oxobutanoate + NH4(+) [RHEA:22108]

Sub-pathway: L-isoleucine from 2-oxobutanoate
Step 1 of 4: acetolactate synthase (EC 2.2.1.6). Genes: RU87_GL000219 (A0A2A5S4I7), RU87_GL000218 (A0A2A5S4J5)
  2 pyruvate + H(+) = (2S)-2-acetolactate + CO2 [RHEA:25249]
Step 2 of 4: ketol-acid reductoisomerase (NADP(+)) (EC 1.1.1.86); ketol-acid reductoisomerase [NAD(P)(+)] (EC 1.1.1.383). Genes: ilvC (RU87_GL000220, A0A2A5S4F0)
  (2R)-2,3-dihydroxy-3-methylbutanoate + NADP(+) = (2S)-2-acetolactate + NADPH + H(+) [RHEA:22068]
  (2R,3R)-2,3-dihydroxy-3-methylpentanoate + NADP(+) = (S)-2-ethyl-2-hydroxy-3-oxobutanoate + NADPH + H(+) [RHEA:13493]
Step 3 of 4: dihydroxy-acid dehydratase (EC 4.2.1.9). Genes: ilvD (RU87_GL000217, A0A2A5S4K3)
  (2R,3R)-2,3-dihydroxy-3-methylpentanoate = (S)-3-methyl-2-oxopentanoate + H2O [RHEA:27694]
  (2R)-2,3-dihydroxy-3-methylbutanoate = 3-methyl-2-oxobutanoate + H2O [RHEA:24809]
Step 4 of 4: branched-chain-amino-acid transaminase (EC 2.6.1.42). Genes: RU87_GL000269 (A0A2A5RXX5)
  L-isoleucine + 2-oxoglutarate = (S)-3-methyl-2-oxopentanoate + L-glutamate [RHEA:24801]
  L-leucine + 2-oxoglutarate = 4-methyl-2-oxopentanoate + L-glutamate [RHEA:18321]
  L-valine + 2-oxoglutarate = 3-methyl-2-oxobutanoate + L-glutamate [RHEA:24813]
